Sphingolipid signaling pathway - Marmota marmota marmota (Alpine marmot)
KEGG pathway mmma04071
Organism: Marmota marmota marmota (Alpine marmot) (Eukaryotes > Animals > Mammals > Rodents)
The steps and any description are KEGG's general ones. This genome's genes are matched to them by orthology.
Class: Environmental Information Processing > Signal transduction

Interactions and regulation (reference wiring, genes placed by orthology)
  Key: -> activation, -| inhibition, => induced expression, =| repressed expression, --- binding, -+- dissociation, ..> indirect effect, -/- lost interaction, ... state change.
  Tnf -> Tnfrsf1a
  Tnfrsf1a -> Nsmaf; Tradd
  Tradd -> Traf2
  Traf2 -> Sphk2/Sphk1 (indirect effect)
  Nsmaf -> Smpd2
  Peroxynitrite -> Smpd1 (indirect effect)
  Adenosine -> Adora1 group (Adora1, Bdkrb2, Oprd1, 107156096 [ADORA3])
  Adora1 group -> Gnai2/Gnai1/Gnai3
  Gnai2/Gnai1/Gnai3 -> Plcb3 group (Plcb3, Plcb2, Plcb1, 107145524 [PLCB])
  Plcb3 group -> Prkce (indirect effect)
  Prkce -> Sphk2/Sphk1
  Fcer1a/Ms4a2/Fcer1g --- Fyn
  Fyn -> Gab2
  Gab2 -> Pik3cb group (Pik3cb, Pik3ca, Pik3cd, Pik3r1, Pik3r3, Pik3r2)
  Pik3cb group -> Phosphatidylinositol-3,4,5-trisphosphate
  Phosphatidylinositol-3,4,5-trisphosphate -> Pld1/Pld2
  Pld1/Pld2 -> Sphk2/Sphk1
  N-Acylsphingosine -> Ctsd; Map3k5; Prkcz; Ppp2ca group (Ppp2ca, Ppp2cb, Ppp2r1b, Ppp2r1a, Ppp2r2c, Ppp2r2d, Ppp2r2a, Ppp2r3a, Ppp2r3c, Ppp2r5b, Ppp2r5a, Ppp2r5d, Ppp2r5e, Ppp2r5c, 107137806 [PPP2C], 107153732 [PPP2R2])
  Map3k5 -> Mapk8 group (Mapk8, Mapk10, Mapk9, 107144171 [JNK]); Mapk14 group (Mapk14, Mapk13, 107134469 [P38], 107134485 [P38], 107160230 [P38])
  Mapk14 group -> Bax (indirect effect)
  Mapk14 group -| Akt3/Akt1/Akt2
  Akt3/Akt1/Akt2 -> Bcl2
  Bcl2 --- Tp53
  Mapk8 group -> Bax (indirect effect)
  Ctsd -> Bid (indirect effect)
  Bid -> Bax
  Prkcz -| Akt3/Akt1/Akt2
  Ppp2ca group -| Akt3/Akt1/Akt2; Bcl2 (dephosphorylation)
  Kng1 -> Adora1 group
  Mapk3/Mapk1 -> Sphk2/Sphk1
  Sphingosine 1-phosphate -> S1pr1; S1pr2; S1pr3; S1pr5
  S1pr2 -> Gnai2/Gnai1/Gnai3; 107148216 [GNAQ]; Gna13/107155972 [GNA12]
  Gnai2/Gnai1/Gnai3 -> Hras/Kras/Nras; Pik3cb group
  Hras/Kras/Nras -> Raf1
  Raf1 -> Map2k1/Map2k2 (phosphorylation)
  Map2k1/Map2k2 -> Mapk3/Mapk1 (phosphorylation)
  Pik3cb group -> Rac1/Rac3
  Phosphatidylinositol-3,4,5-trisphosphate -> Pdpk1
  Pdpk1 -> Akt3/Akt1/Akt2
  Akt3/Akt1/Akt2 -> Nos3 (phosphorylation)
  Nos3 -> Nitric oxide
  Plcb3 group -> D-myo-Inositol 1,4,5-trisphosphate; Diacylglycerol
  Diacylglycerol -> Prkca/Prkcb/Prkcg
  107148216 [GNAQ] -> Plcb3 group
  Gna13/107155972 [GNA12] -> Rhoa/107142324 [RHOA]/107153326 [RHOA]
  Rhoa/107142324 [RHOA]/107153326 [RHOA] -> Rock1/Rock2
  Rock1/Rock2 -> Pten; Nfkb1/Rela
  S1pr1 -> Gnai2/Gnai1/Gnai3
  S1pr5 -> Gnai2/Gnai1/Gnai3; Gna13/107155972 [GNA12]
  S1pr3 -> Gnai2/Gnai1/Gnai3; 107148216 [GNAQ]; Gna13/107155972 [GNA12]

Genes
  Sptlc3 (107133858): serine palmitoyltransferase 3 isoform X1 [K00654; EC 2.3.1.50]
  107146316: serine palmitoyltransferase 1-like [K00654; EC 2.3.1.50]
  Sptlc2 (107149603): serine palmitoyltransferase 2 isoform X3 [K00654; EC 2.3.1.50]
  Sptlc1 (107157630): serine palmitoyltransferase 1 [K00654; EC 2.3.1.50]
  Pik3cb (107143149): phosphatidylinositol 4,5-bisphosphate 3-kinase catalytic subunit beta isoform isoform X1 [K00922; EC 2.7.1.153]
  Pik3ca (107149519): phosphatidylinositol 4,5-bisphosphate 3-kinase catalytic subunit alpha isoform [K00922; EC 2.7.1.153]
  Pik3cd (107155522): phosphatidylinositol 4,5-bisphosphate 3-kinase catalytic subunit delta isoform isoform X1 [K00922; EC 2.7.1.153]
  Pten (107153335): phosphatidylinositol 3,4,5-trisphosphate 3-phosphatase and dual-specificity protein phosphatase PTEN isoform X1 [K01110; EC 3.1.3.16, 3.1.3.48, 3.1.3.67]
  Pld1 (107149483): phospholipase D1 isoform X1 [K01115; EC 3.1.4.4]
  Pld2 (107159403): phospholipase D2 isoform X1 [K01115; EC 3.1.4.4]
  Ctsd (107156903): cathepsin D [K01379; EC 3.4.23.5]
  Acer2 (107156497): alkaline ceramidase 2 [K01441; EC 3.5.1.23]
  Acer1 (107157323): alkaline ceramidase 1 [K01441; EC 3.5.1.23]
  Sgpl1 (107154810): sphingosine-1-phosphate lyase 1 isoform X1 [K01634; EC 4.1.2.27]
  Bax (107151268): apoptosis regulator BAX isoform X1 [K02159]
  Bcl2 (107139463): apoptosis regulator Bcl-2 isoform X1 [K02161]
  Nfkb1 (107141352): nuclear factor NF-kappa-B p105 subunit isoform X1 [K02580]
  Pik3r1 (107139438): phosphatidylinositol 3-kinase regulatory subunit alpha isoform X2 [K02649]
  Pik3r3 (107141811): phosphatidylinositol 3-kinase regulatory subunit gamma [K02649]
  Pik3r2 (107145061): phosphatidylinositol 3-kinase regulatory subunit beta [K02649]
  Prkca (107158309): protein kinase C alpha type [K02677; EC 2.7.11.13]
  Hras (107157108): GTPase HRas isoform X1 [K02833]
  Tnf (107143715): tumor necrosis factor [K03156]
  Tnfrsf1a (107154973): tumor necrosis factor receptor superfamily member 1A [K03158]
  Tradd (107151005): tumor necrosis factor receptor type 1-associated DEATH domain protein [K03171]
  Traf2 (107159171): TNF receptor-associated factor 2 isoform X2 [K03173; EC 2.3.2.27]
  Ppp2r1b (107145870): serine/threonine-protein phosphatase 2A 65 kDa regulatory subunit A beta isoform isoform X3 [K03456]
  Ppp2r1a (107159012): serine/threonine-protein phosphatase 2A 65 kDa regulatory subunit A alpha isoform [K03456]
  Kng1 (107154354): kininogen-1 isoform X3 [K03898]
  Bdkrb2 (107150360): B2 bradykinin receptor [K03916]
  Oprd1 (107141649): delta-type opioid receptor [K04213]
  Adora1 (107140690): adenosine receptor A1 [K04265]
  107156096: adenosine receptor A3 [K04268]
  S1pr1 (107156558): sphingosine 1-phosphate receptor 1 [K04288]
  S1pr3 (107157612): sphingosine 1-phosphate receptor 3 [K04290]
  S1pr2 (107145168): sphingosine 1-phosphate receptor 2 [K04292]
  S1pr5 (107145571): sphingosine 1-phosphate receptor 5 [K04295]
  107155972: guanine nucleotide-binding protein subunit alpha-12 [K04346]
  Ppp2r2c (107138910): protein phosphatase 2, regulatory subunit B, gamma [K04354]
  Ppp2r2d (107152929): serine/threonine-protein phosphatase 2A 55 kDa regulatory subunit B delta isoform [K04354]
  107153732: serine/threonine-protein phosphatase 2A regulatory subunit B [K04354]
  Ppp2r2a (107153907): serine/threonine-protein phosphatase 2A 55 kDa regulatory subunit B alpha isoform isoform X1 [K04354]
  Raf1 (107150090): RAF proto-oncogene serine/threonine-protein kinase isoform X2 [K04366; EC 2.7.11.1]
  Map2k1 (107138000): dual specificity mitogen-activated protein kinase kinase 1 isoform X1 [K04368; EC 2.7.12.2]
  Map2k2 (107157283): dual specificity mitogen-activated protein kinase kinase 2 [K04369; EC 2.7.12.2]
  Mapk3 (107146562): mitogen-activated protein kinase 3 [K04371; EC 2.7.11.24]
  Mapk1 (107154676): mitogen-activated protein kinase 1 [K04371; EC 2.7.11.24]
  107137806: serine/threonine-protein phosphatase 2A catalytic subunit beta isoform-like [K04382; EC 3.1.3.16]
  Ppp2ca (107148131): serine/threonine-protein phosphatase 2A catalytic subunit alpha isoform [K04382; EC 3.1.3.16]
  Ppp2cb (107155364): serine/threonine-protein phosphatase 2A catalytic subunit beta isoform [K04382; EC 3.1.3.16]
  Rac1 (107155970): ras-related C3 botulinum toxin substrate 1 isoform X2 [K04392]
  Map3k5 (107155636): mitogen-activated protein kinase kinase kinase 5 isoform X1 [K04426; EC 2.7.11.25]
  107144171: LOW QUALITY PROTEIN: mitogen-activated protein kinase 8-like [K04440; EC 2.7.11.24]
  Mapk8 (107153372): mitogen-activated protein kinase 8 isoform X1 [K04440; EC 2.7.11.24]
  Mapk10 (107153644): mitogen-activated protein kinase 10 isoform X1 [K04440; EC 2.7.11.24]
  Mapk9 (107159793): mitogen-activated protein kinase 9 isoform X1 [K04440; EC 2.7.11.24]
  107134469: mitogen-activated protein kinase 12 isoform X1 [K04441; EC 2.7.11.24]
  107134485: mitogen-activated protein kinase 11 [K04441; EC 2.7.11.24]
  Mapk14 (107143838): mitogen-activated protein kinase 14 isoform X1 [K04441; EC 2.7.11.24]
  Mapk13 (107143841): mitogen-activated protein kinase 13 isoform X3 [K04441; EC 2.7.11.24]
  107160230: mitogen-activated protein kinase 12-like isoform X1 [K04441; EC 2.7.11.24]
  Tp53 (107158007): cellular tumor antigen p53 [K04451]
  Akt3 (107140468): RAC-gamma serine/threonine-protein kinase isoform X2 [K04456; EC 2.7.11.1]
  Akt1 (107151082): RAC-alpha serine/threonine-protein kinase isoform X1 [K04456; EC 2.7.11.1]
  Akt2 (107151462): RAC-beta serine/threonine-protein kinase isoform X1 [K04456; EC 2.7.11.1]
  107142324: transforming protein RhoA-like [K04513]
  Rhoa (107143485): transforming protein RhoA [K04513]
  107153326: transforming protein RhoA-like [K04513]
  Rock1 (107139600): rho-associated protein kinase 1 isoform X1 [K04514; EC 2.7.11.39]
  Gnai2 (107143459): guanine nucleotide-binding protein G(i) subunit alpha-2 isoform X1 [K04630]
  Gnai1 (107144582): LOW QUALITY PROTEIN: guanine nucleotide-binding protein G(i) subunit alpha-1 [K04630]
  Gnai3 (107158616): guanine nucleotide-binding protein G(i) subunit alpha-3 [K04630]
  107148216: guanine nucleotide-binding protein G(q) subunit alpha [K04634]
  Gna13 (107158364): guanine nucleotide-binding protein subunit alpha-13 [K04639]
  Cers1 (107145363): ceramide synthase 1 [K04710; EC 2.3.1.299]
  Degs1 (107140288): sphingolipid delta(4)-desaturase DES1 [K04712; EC 1.14.19.17, 1.14.18.5]
  Degs2 (107144801): sphingolipid delta(4)-desaturase/C4-monooxygenase DES2 [K04712; EC 1.14.19.17, 1.14.18.5]
  Sgms2 (107141374): phosphatidylcholine:ceramide cholinephosphotransferase 2 [K04714; EC 2.7.8.27, 2.7.8.48, 3.1.4.62]
  Sgms1 (107153343): phosphatidylcholine:ceramide cholinephosphotransferase 1 [K04714; EC 2.7.8.27, 2.7.8.48, 3.1.4.62]
  Sgpp1 (107145970): sphingosine-1-phosphate phosphatase 1 [K04716; EC 3.1.3.114]
  Sgpp2 (107138739): sphingosine-1-phosphate phosphotase 2 [K04717; EC 3.1.3.114]
  Sphk2 (107151284): sphingosine kinase 2 isoform X1 [K04718; EC 2.7.1.91]
  Sphk1 (107157756): sphingosine kinase 1 isoform X1 [K04718; EC 2.7.1.91]
  Bid (107155037): BH3-interacting domain death agonist isoform X1 [K04726]
  Rela (107156942): transcription factor p65 [K04735]
  Abcc1 (107146528): LOW QUALITY PROTEIN: multidrug resistance-associated protein 1 [K05665; EC 7.6.2.3]
  Fyn (107154658): tyrosine-protein kinase Fyn isoform X1 [K05703; EC 2.7.10.2]
  Plcb3 (107135966): 1-phosphatidylinositol 4,5-bisphosphate phosphodiesterase beta-3 isoform X1 [K05858; EC 3.1.4.11]
  Plcb2 (107138232): 1-phosphatidylinositol 4,5-bisphosphate phosphodiesterase beta-2 isoform X1 [K05858; EC 3.1.4.11]
  Plcb1 (107145453): 1-phosphatidylinositol 4,5-bisphosphate phosphodiesterase beta-1 [K05858; EC 3.1.4.11]
  107145524: 1-phosphatidylinositol 4,5-bisphosphate phosphodiesterase beta-4 isoform X3 [K05858; EC 3.1.4.11]
  Pdpk1 (107146703): 3-phosphoinositide-dependent protein kinase 1 [K06276; EC 2.7.11.1]
  Kras (107152729): GTPase KRas isoform X1 [K07827]
  Nras (107156178): GTPase NRas [K07828]
  Rac3 (107157825): ras-related C3 botulinum toxin substrate 3 [K07861]
  Fcer1g (107147472): high affinity immunoglobulin epsilon receptor subunit gamma [K07983]
  Fcer1a (107147266): high affinity immunoglobulin epsilon receptor subunit alpha [K08089]
  Ms4a2 (107135422): high affinity immunoglobulin epsilon receptor subunit beta [K08090]
  Gab2 (107135471): GRB2-associated-binding protein 2 [K08091]
  Ppp2r3a (107143155): serine/threonine-protein phosphatase 2A regulatory subunit B'' subunit alpha [K11583]
  Ppp2r3c (107147135): serine/threonine-protein phosphatase 2A regulatory subunit B'' subunit gamma [K11583]
  Ppp2r5b (107135990): serine/threonine-protein phosphatase 2A 56 kDa regulatory subunit beta isoform isoform X1 [K11584]
  Ppp2r5a (107140569): serine/threonine-protein phosphatase 2A 56 kDa regulatory subunit alpha isoform [K11584]
  Ppp2r5d (107143927): serine/threonine-protein phosphatase 2A 56 kDa regulatory subunit delta isoform isoform X2 [K11584]
  Ppp2r5e (107145931): serine/threonine-protein phosphatase 2A 56 kDa regulatory subunit epsilon isoform isoform X1 [K11584]
  Ppp2r5c (107150625): serine/threonine-protein phosphatase 2A 56 kDa regulatory subunit gamma isoform isoform X5 [K11584]
  Asah1 (107142632): acid ceramidase isoform X2 [K12348; EC 3.5.1.23]
  Asah2 (107153344): neutral ceramidase [K12349; EC 3.5.1.23]
  Smpd1 (107135598): sphingomyelin phosphodiesterase [K12350; EC 3.1.4.12]
  Smpd2 (107154411): sphingomyelin phosphodiesterase 2 [K12351; EC 3.1.4.12]
  Nos3 (107148937): nitric oxide synthase, endothelial [K13242; EC 1.14.13.39]
  Rock2 (107137496): rho-associated protein kinase 2 isoform X6 [K17388; EC 2.7.11.39]
  Prkce (107137311): protein kinase C epsilon type isoform X1 [K18050; EC 2.7.11.13]
  Prkcz (107155579): protein kinase C zeta type isoform X3 [K18952; EC 2.7.11.13]
  Nsmaf (107142276): factor associated with neutral sphingomyelinase activation [K18953]
  Prkcb (107146552): protein kinase C beta type isoform X1 [K19662; EC 2.7.11.13]
  Prkcg (107158898): protein kinase C gamma type [K19663; EC 2.7.11.13]
  Cers6 (107136644): ceramide synthase 6 isoform X1 [K23727; EC 2.3.1.291]
  Cers5 (107148621): ceramide synthase 5 isoform X1 [K23727; EC 2.3.1.291]
  Cers2 (107156828): ceramide synthase 2 [K24621; EC 2.3.1.297]
  Cers4 (107157369): ceramide synthase 4 [K24621; EC 2.3.1.297]
  Sptssa (107147218): serine palmitoyltransferase small subunit [K26384]
  Sptssb (107149581): serine palmitoyltransferase small subunit [K26384]
